# Chromatin organisation > histone modifications > histone deacetylation > HD1 histone deacetylase family > class-I histone deacetylase

Organism: Chondrus crispus
Source: MapMan bin assignment (Mercator4 X4, Ensembl Plants 39)

Genes assigned to this bin (3):
- CHC_T00008698001 (histone deacetylase)
- CHC_T00010165001 (Histone deacetylases (HDA1 superfamily))
- CHC_T00008970001 (histone deacetylase)

Identifier: 12.3.2.1.1
Parent bin: Chromatin organisation > histone modifications > histone deacetylation > HD1 histone deacetylase family
